Organism: Caldanaerobacter subterraneus subsp. tengcongensis MB4. Proteins placed by automatic annotation (unreviewed entries).

Member: peptidoglycan glycosyltransferase (EC 2.4.99.28). Genes: FtsW (TTE0905, Q8RBB7), MrcA (TTE0314, Q8RCU6)
  [GlcNAc-(1->4)-Mur2Ac(oyl-L-Ala-gamma-D-Glu-L-Lys-D-Ala-D-Ala)](n)-di-trans,octa-cis-undecaprenyl diphosphate + beta-D-GlcNAc-(1->4)-Mur2Ac(oyl-L-Ala-gamma-D-Glu-L-Lys-D-Ala-D-Ala)-di-trans,octa-cis-undecaprenyl diphosphate = [GlcNAc-(1->4)-Mur2Ac(oyl-L-Ala-gamma-D-Glu-L-Lys-D-Ala-D-Ala)](n+1)-di-trans,octa-cis-undecaprenyl diphosphate + di-trans,octa-cis-undecaprenyl diphosphate + H(+) [RHEA:23708]
Member: lipid II isoglutaminyl synthase (glutamine-hydrolyzing) (EC 6.3.5.13); glutaminase (EC 3.5.1.2). Genes: gatD (TTE0007, Q8RDL0)
  beta-D-GlcNAc-(1->4)-Mur2Ac(oyl-L-Ala-gamma-D-Glu-L-Lys-D-Ala-D-Ala)-di-trans,octa-cis-undecaprenyl diphosphate + L-glutamine + ATP + H2O = beta-D-GlcNAc-(1->4)-Mur2Ac(oyl-L-Ala-D-isoglutaminyl-L-Lys-D-Ala-D-Ala)-di-trans,octa-cis-undecaprenyl diphosphate + L-glutamate + ADP + phosphate + H(+) [RHEA:57928]
  L-glutamine + H2O = L-glutamate + NH4(+) [RHEA:15889]
Member: lipid II isoglutaminyl synthase (glutamine-hydrolyzing) (EC 6.3.5.13). Genes: MurE (TTE0008, Q8RDK9)
  beta-D-GlcNAc-(1->4)-Mur2Ac(oyl-L-Ala-gamma-D-Glu-L-Lys-D-Ala-D-Ala)-di-trans,octa-cis-undecaprenyl diphosphate + L-glutamine + ATP + H2O = beta-D-GlcNAc-(1->4)-Mur2Ac(oyl-L-Ala-D-isoglutaminyl-L-Lys-D-Ala-D-Ala)-di-trans,octa-cis-undecaprenyl diphosphate + L-glutamate + ADP + phosphate + H(+) [RHEA:57928]
  beta-D-GlcNAc-(1->4)-Mur2Ac(oyl-L-Ala-gamma-D-Glu-L-Lys-D-Ala-D-Ala)-di-trans,octa-cis-undecaprenyl diphosphate + ATP = beta-D-GlcNAc-(1->4)-Mur2Ac(oyl-L-Ala-gamma-D-O-P-Glu-L-Lys-D-Ala-D-Ala)-di-trans,octa-cis-undecaprenyl diphosphate + ADP [RHEA:59488]
  beta-D-GlcNAc-(1->4)-Mur2Ac(oyl-L-Ala-gamma-D-O-P-Glu-L-Lys-D-Ala-D-Ala)-di-trans,octa-cis-undecaprenyl diphosphate + NH4(+) = beta-D-GlcNAc-(1->4)-Mur2Ac(oyl-L-Ala-D-isoglutaminyl-L-Lys-D-Ala-D-Ala)-di-trans,octa-cis-undecaprenyl diphosphate + phosphate + H(+) [RHEA:57932]
Other members. Genes: DacC3 (TTE1328, Q8RA97), DacC2 (TTE1314, Q8RAB0), DacC (TTE0925, Q8RB97), amj (TTE0750, Q8RBR3), TTE0432 (Q8RCJ5), MviN (TTE0176, Q8RD70)

Pathway: peptidoglycan biosynthesis (cell wall biogenesis) in Caldanaerobacter subterraneus subsp. tengcongensis MB4.
